External stimuli response > pathogen > defense mechanisms
Chenopodium quinoa, MapMan bin assignment (MapMan store resource 546)

Identifier: 26.9.3
Parent bin: External stimuli response > pathogen
Child terms with annotated genes: External stimuli response > pathogen > defense mechanisms > systemic acquired resistance (SAR) (27); External stimuli response > pathogen > defense mechanisms > defensin activities (2); External stimuli response > pathogen > defense mechanisms > WRKY33-dependent plant immunity (11); External stimuli response > pathogen > defense mechanisms > pathogen polygalacturonase inhibitor (PGIP) (19)

External stimuli response > pathogen > defense mechanisms > systemic acquired resistance (SAR) (27):
aur62000695-ra, aur62000696-ra, aur62000697-ra, aur62002902-ra, aur62005261-ra, aur62005262-ra, aur62005263-ra, aur62008278-ra, aur62014724-ra, aur62016905-ra, aur62018350-ra, aur62020290-ra, aur62021108-ra, aur62028305-ra, aur62029042-ra, aur62029901-ra, aur62030316-ra, aur62031038-ra, aur62031433-ra, aur62031746-ra, aur62032631-ra, aur62033803-ra, aur62033940-ra, aur62035261-ra, aur62037713-ra,
aur62040001-ra, aur62040307-ra

External stimuli response > pathogen > defense mechanisms > defensin activities (2):
aur62008322-ra, aur62015448-ra

External stimuli response > pathogen > defense mechanisms > WRKY33-dependent plant immunity (11):
- aur62009710-ra
- aur62026343-ra
- aur62043733-ra
- aur62006298-ra
- aur62030317-ra
- aur62044059-ra
- aur62026884-ra
- aur62032633-ra
- aur62036235-ra
- aur62018028-ra
- aur62031748-ra

External stimuli response > pathogen > defense mechanisms > pathogen polygalacturonase inhibitor (PGIP) (19):
- aur62012077-ra
- aur62019197-ra
- aur62024339-ra
- aur62024340-ra
- aur62024341-ra
- aur62024342-ra
- aur62024344-ra
- aur62024345-ra
- aur62024346-ra
- aur62024352-ra
- aur62024353-ra
- aur62024354-ra
- aur62024355-ra
- aur62025948-ra
- aur62025949-ra
- aur62025950-ra
- aur62025954-ra
- aur62025955-ra
- aur62032413-ra
